# Secondary metabolism > phenolics > flavonoid biosynthesis > dihydroflavonols > flavonoid 3'-hydroxylase

Organism: Musa acuminata
Source: MapMan bin assignment (PLAZA 5.0)

Genes assigned to this bin (1):
- Ma03_g31570

Identifier: 9.2.2.5.1
Parent bin: Secondary metabolism > phenolics > flavonoid biosynthesis > dihydroflavonols
